A KEGG organism pathway
Organism: Mycolicibacterium gadium (Prokaryotes > Bacteria > Actinomycetota > Mycolicibacterium)
The steps and any description are KEGG's general ones. This genome's genes are matched to them by orthology.

## Interactions and regulation (reference wiring, genes placed by orthology)
- Key: -> activation, -| inhibition, => induced expression, =| repressed expression, --- binding, -+- dissociation, ..> indirect effect, -/- lost interaction, ... state change.
- MGAD_44530 [narL] => MGAD_19380 [narG]; narH; narJ; narI
- Orthophosphate is linked to senX3 (relation type not given)
- senX3 -> regX3 (phosphorylation)
- regX3 => MGAD_35460 [pstS]; senX3
- Potassium cation -> kdpD
- kdpD -> MGAD_30550 [kdpE] (phosphorylation)
- MGAD_30550 [kdpE] => kdpA; kdpB; kdpC
- MGAD_02450 [liaR] => MGAD_02450 [liaR]
- mprB -> mprA (phosphorylation)
- mprA => MGAD_32680 [pepD]/MGAD_52610 [pepD]
- resD => MGAD_12040 [COX15]
- Oxygen is linked to MGAD_09190 [prrB]/MGAD_34520 [prrB]/MGAD_45230 [prrB] (relation type not given)
- MGAD_09190 [prrB]/MGAD_34520 [prrB]/MGAD_45230 [prrB] -> prrA/MGAD_45220 [prrA]/MGAD_59070 [prrA] (phosphorylation)
- MGAD_22750 [trcS] -> MGAD_22740 [trcR] (phosphorylation)
- mtrB -> mtrA (phosphorylation)
- mtrA => dnaA
- glnD -> MGAD_17870 [glnB]
- Hydrogen is linked to the complex of hybA + hybC (relation type not given)

## Genes
- phoD (MGAD_51350): alkaline phosphatase D [K01113; EC 3.1.3.1]
- senX3 (MGAD_49180): signal-transduction histidine kinase senX3 [K07768; EC 2.7.13.3]
- regX3 (MGAD_49190): sensory transduction protein regX3 [K07776]
- MGAD_35460: phosphate-binding protein PstS [K02040]
- MGAD_39440: trypsin [K04771; EC 3.4.21.107]
- MGAD_03300: putative sensor histidine kinase [K07642; EC 2.7.13.3]
- MGAD_06390: putative sensor histidine kinase [K07642; EC 2.7.13.3]
- kdpD (MGAD_30540): sensor protein KdpD [K07646; EC 2.7.13.3]
- MGAD_30550: DNA-binding response regulator [K07667]
- kdpA (MGAD_30510): potassium-transporting ATPase potassium-binding subunit [K01546]
- kdpB (MGAD_30520): potassium-transporting ATPase ATP-binding subunit [K01547; EC 7.2.2.6]
- kdpC (MGAD_30530): potassium-transporting ATPase KdpC subunit [K01548]
- MGAD_10860: tripartite tricarboxylate transporter TctA [K07793]
- MGAD_10870: membrane protein [K07794]
- MGAD_06500: C4-dicarboxylate ABC transporter substrate-binding protein [K07795]
- MGAD_10880: C4-dicarboxylate ABC transporter substrate-binding protein [K07795]
- resD (MGAD_49750): DNA-binding response regulator [K07775]
- MGAD_12040: heme A synthase [K02259; EC 1.17.99.9]
- mprB (MGAD_32690): signal transduction histidine-protein kinase/phosphatase MprB [K07653; EC 2.7.13.3]
- mprA (MGAD_32700): response regulator MprA [K07669]
- MGAD_32680: peptidase S1 [K08372; EC 3.4.21.-]
- MGAD_52610: peptidase S1 [K08372; EC 3.4.21.-]
- mtrB (MGAD_25030): sensor histidine kinase MtrB [K07654; EC 2.7.13.3]
- mtrA (MGAD_25040): DNA-binding response regulator MtrA [K07670]
- dnaA (MGAD_42400): chromosomal replication initiator protein DnaA [K02313]
- MGAD_09190: two-component sensor histidine kinase [K07655; EC 2.7.13.3]
- MGAD_34520: two-component sensor histidine kinase [K07655; EC 2.7.13.3]
- MGAD_45230: two-component sensor histidine kinase [K07655; EC 2.7.13.3]
- prrA (MGAD_34510): DNA-binding response regulator [K07671]
- MGAD_45220: DNA-binding response regulator [K07671]
- MGAD_59070: hypothetical protein [K07671]
- MGAD_22750: two-component sensor histidine kinase [K07656; EC 2.7.13.3]
- MGAD_22740: DNA-binding response regulator [K07672]
- MGAD_36550: D-alanyl-D-alanine dipeptidase [K08641; EC 3.4.13.22]
- MGAD_53680: D-alanyl-D-alanine carboxypeptidase [K07260; EC 3.4.17.14]
- MGAD_15770: CoA ester lyase [K01644; EC 4.1.3.34]
- MGAD_17420: malyl-CoA lyase [K01644; EC 4.1.3.34]
- MGAD_54030: CoA ester lyase [K01644; EC 4.1.3.34]
- MGAD_57900: putative citrate lyase beta subunit [K01644; EC 4.1.3.34]
- sfcA (MGAD_14440): NAD-dependent malic enzyme [K00027; EC 1.1.1.38]
- MGAD_54200: malate dehydrogenase [K00027; EC 1.1.1.38]
- MGAD_44530: DNA-binding response regulator [K07684]
- MGAD_19380: nitrate reductase subunit alpha [K00370; EC 1.7.5.1, 1.7.99.-]
- narH (MGAD_19370): nitrate reductase subunit beta [K00371; EC 1.7.5.1, 1.7.99.-]
- narI (MGAD_19350): nitrate reductase subunit gamma [K00374; EC 1.7.5.1, 1.7.99.-]
- narJ (MGAD_19360): nitrate reductase molybdenum cofactor assembly chaperone [K00373]
- MGAD_02450: DNA-binding response regulator [K11618]
- devR (MGAD_19280): transcriptional regulatory protein DevR (DosR) [K07695]
- MGAD_22670: DNA-binding response regulator [K07695]
- glnD (MGAD_17860): bifunctional uridylyltransferase/uridylyl-removing enzyme [K00990; EC 2.7.7.59]
- MGAD_17870: nitrogen regulatory protein P-II 1 [K04751]
- glnA_1 (MGAD_04040): putative glutamine synthetase 2 [K01915; EC 6.3.1.2]
- glnA_2 (MGAD_04120): glutamine synthetase 1 [K01915; EC 6.3.1.2]
- glnA_3 (MGAD_08360): glutamine synthetase [K01915; EC 6.3.1.2]
- MGAD_16420: glutamate--ammonia ligase [K01915; EC 6.3.1.2]
- glnT (MGAD_39230): glutamine synthetase [K01915; EC 6.3.1.2]
- glnN (MGAD_58450): glutamine synthetase [K01915; EC 6.3.1.2]
- MGAD_07930: acetyl-CoA acetyltransferase [K00626; EC 2.3.1.9]
- MGAD_19900: acetyl-CoA acetyltransferase [K00626; EC 2.3.1.9]
- MGAD_22930: transporter [K00626; EC 2.3.1.9]
- MGAD_29970: putative acyl-CoA thiolase [K00626; EC 2.3.1.9]
- MGAD_32900: acetyl-CoA acetyltransferase [K00626; EC 2.3.1.9]
- MGAD_33850: acetyl-CoA acetyltransferase [K00626; EC 2.3.1.9]
- MGAD_35050: acetyl-CoA acetyltransferase [K00626; EC 2.3.1.9]
- MGAD_36910: acetyl-CoA acetyltransferase [K00626; EC 2.3.1.9]
- fadA5 (MGAD_37270): acetyl-CoA acetyltransferase [K00626; EC 2.3.1.9]
- fadA6 (MGAD_37410): acetyl-CoA acetyltransferase [K00626; EC 2.3.1.9]
- MGAD_45720: acetyl-CoA acetyltransferase [K00626; EC 2.3.1.9]
- MGAD_55580: putative acetyl-CoA acetyltransferase [K00626; EC 2.3.1.9]
- MGAD_30170: aerobic C4-dicarboxylate transporter [K11103]
- hybA (MGAD_46170): hydrogenase [K23548; EC 1.12.99.6]
- hybC (MGAD_46180): cytochrome-c3 hydrogenase [K23549; EC 1.12.99.6]
- MGAD_15380: hydrogenase expression protein HypE [K06282; EC 1.12.99.6]
- MGAD_15390: hydrogenase [K06281; EC 1.12.99.6]
- MGAD_39870: hypothetical protein [K11354; EC 2.7.13.3]
- MGAD_38720: putative Crp/Fnr-family transriptional regulator [K10914]
- MGAD_51550: hypothetical protein [K10914]
- MGAD_05060: cytochrome ubiquinol oxidase subunit I [K00425; EC 7.1.1.7]
- cydB (MGAD_05050): cytochrome D ubiquinol oxidase subunit II [K00426; EC 7.1.1.7]
- MGAD_03800: protein-tyrosine-phosphatase [K25307; EC 3.1.3.48]
- celA1 (MGAD_20140): glucanase [K01179; EC 3.2.1.4]

This pathway is Two-component system - Mycolicibacterium gadium.
KEGG pathway mgad02020
Class: Environmental Information Processing > Signal transduction
